Sulfate assimilation in Metarhizium hybridum

Class: Sulfur metabolism. Proteins placed by automatic annotation (unreviewed entries).

Member: adenylyl-sulfate kinase (EC 2.7.1.25). Genes: MAN_02405 (A0A0B4FW20)
  adenosine 5'-phosphosulfate + ATP = 3'-phosphoadenylyl sulfate + ADP + H(+) [RHEA:24152]
